Organism: Malus domestica
Source: MapMan bin assignment (PLAZA 5.0)

Genes assigned to this bin (4):
MD01G1187900, MD07G1015000, MD07G1260500, MD07G1261400

MapMan bin: Protein homeostasis > proteolysis > metallopeptidase activities > M48 families > zinc metalloprotease (OMA1)
Identifier: 19.4.5.5.3
Parent bin: Protein homeostasis > proteolysis > metallopeptidase activities > M48 families
